# Protein modification > protein folding > peptidyl-prolyl isomerase (Parvulin)

Organism: Dioscorea dumetorum
Source: MapMan bin assignment (PLAZA 5.0)

Genes assigned to this bin (5):
- DDU049G0160
- DDU613G0089
- DDU051G0008
- DDU689G0012
- DDU776G0012

Identifier: 18.13.4
Parent bin: Protein modification > protein folding
